A KEGG organism pathway
Organism: Aurantimicrobium photophilum (Prokaryotes > Bacteria > Actinomycetota > Aurantimicrobium)
The steps and any description are KEGG's general ones. This genome's genes are matched to them by orthology.

[Reactions]
- 7-Methyl-3-oxo-6-octenoyl-CoA => 5-Methylhex-4-enoyl-CoA. 7-Methyl-3-oxo-6-octenoyl-CoA + CoA <=> 5-Methylhex-4-enoyl-CoA + Acetyl-CoA (R08091, EC 2.3.1.16). Catalysed by acetyl-CoA acyltransferase: AURMO_00765.
- 5-Methyl-3-oxo-4-hexenoyl-CoA => 3-Methylcrotonyl-CoA. 5-Methyl-3-oxo-4-hexenoyl-CoA + CoA <=> 3-Methylcrotonyl-CoA + Acetyl-CoA (R08095, EC 2.3.1.16). Catalysed by acetyl-CoA acyltransferase: AURMO_00765.

Name of this pathway: Pinene, camphor and geraniol degradation - Aurantimicrobium photophilum
KEGG pathway aum00907
Class: Metabolism > Metabolism of terpenoids and polyketides
